Organism: Solanum lycopersicum
Source: MapMan bin assignment (MapMan store resource 539)

Genes assigned to this bin (4):
- Solyc10g086380
- LOC101262579 (DELLA protein GAI-like)
- LOC101261388 (GRAS family protein RAM1-like)
- GAI (DELLA protein GAI)

MapMan bin: Phytohormone action > gibberellin > perception and signal transduction > signal transducer (DELLA)
Identifier: 11.6.2.2
Parent bin: Phytohormone action > gibberellin > perception and signal transduction
